Citrulline-nitric oxide cycle

Organism: Phaseolus vulgaris
Source: Plant Reactome R-PVU-5633340; GO: nitric oxide biosynthetic process (GO:0006809)

Inferred computationally, by protein orthology, from the curated rice pathway; names of forms and residue numbers follow that pathway's proteins.

Part of: Amino acid metabolism

Steps (the source gives no order; links and order are inferred where one step's product is used by another):

Step 1: L-arginine+NADPH+H++oxygen->L-citrulline+nitric oxide+NADP++H2O
Equation: L-Arg + NADPH + H+ + O2 → L-Cit + NO + NADP+ + H2O
Takes place in: plastid stroma
Catalysed by: NOA1, nitric-oxide synthase activity (EC 1.14.13.39)
Where:
  L-Arg = L-argininium(1+)
  L-Cit = L-citrulline zwitterion
  NO = nitric oxide
Next: step 2

Step 2: Conversion of L-citrulline to L-argininosuccinate
Equation: L-Asp + L-Cit + ATP → N-(L-Arginino)succinate + PPi + adenosine 5'-monophosphate
Takes place in: plastid stroma
Catalysed by: LOC137807957, argininosuccinate synthase activity (EC 6.3.4.5)
Where:
  L-Asp = L-aspartate(1-)
  N-(L-Arginino)succinate = (N(omega)-L-arginino)succinate(1-)

Participating genes (2): LOC137807957, NOA1